Organism: Geodermatophilus tzadiensis. Proteins placed by automatic annotation (unreviewed entries).

Member: phenylacetate--CoA ligase (EC 6.2.1.30). Genes: LY71_10552 (A0A2T0TVQ9)
  2-phenylacetate + ATP + CoA = phenylacetyl-CoA + AMP + diphosphate [RHEA:20956]

Pathway: phenylacetate degradation (aromatic compound metabolism) in Geodermatophilus tzadiensis.
